Organism: Ananas comosus
Source: MapMan bin assignment (PLAZA 5.0)

Genes assigned to this bin (2):
- Aco013816
- Aco018387

MapMan bin: Protein homeostasis > autophagy > phagophore expansion > ATG8-binding cargo receptor activities > cargo receptor protein (PUX7/8/9/13)
Identifier: 19.3.3.1.4
Parent bin: Protein homeostasis > autophagy > phagophore expansion > ATG8-binding cargo receptor activities
